Protein biosynthesis > translation initiation > mRNA loading > eIF-iso4F unwinding complex > component eIF-iso4E
Brassica oleracea, MapMan bin assignment (PLAZA 5.0)

Identifier: 17.4.2.4.1
Parent bin: Protein biosynthesis > translation initiation > mRNA loading > eIF-iso4F unwinding complex

Genes assigned to this bin (3):
- BolC4t25909H
- BolC6t36933H
- BolC8t48029H
